Gut microbiome atlas model msp_1255: Drug metabolism - cytochrome P450
Organism: unclassified Faecalibacterium (metagenomic species pangenome msp_1255)
3 reactions.
The model file names no subsystems; reactions are grouped by the subsystem or pathway that their identifiers have in BiGG, VMH, KEGG or MetaCyc, so a group may be only a fragment of its pathway.

1. didemethylcitalopram:oxygen (rxn11875), EC 1.4.3.4
   H2O + O2 + Didemethylcitalopram -> NH3 + H2O2 + Citalopram aldehyde  (cytosol)

2. Citalopram:oxygen oxidoreductase(deaminating)(flavin-containing) (rxn12038), EC 1.4.3.4
   H2O + O2 + Citalopram -> H2O2 + (CH3)2NH + Citalopram aldehyde  (cytosol)

3. Demethylcitalopram:oxygen (rxn12039), EC 1.4.3.4
   H2O + O2 + Demethylcitalopram -> H2O2 + Methanamine + Citalopram aldehyde  (cytosol)